OMERI09G04080 targets (part 2 of 5)
Oryza meridionalis, PlantRegMap

Method: promoter scan with the factor's binding motif, no further support

Genes with the motif in their promoter, continued:
OMERI02G16450, OMERI02G16470, OMERI02G16490, OMERI02G16500, OMERI02G16570, OMERI02G16600, OMERI02G16710, OMERI02G16720, OMERI02G16750, OMERI02G16790, OMERI02G16840, OMERI02G16850, OMERI02G16880, OMERI02G16910, OMERI02G16920, OMERI02G16930, OMERI02G16950, OMERI02G16990, OMERI02G17080, OMERI02G17210, OMERI02G17260, OMERI02G17290, OMERI02G17300, OMERI02G17320, OMERI02G17370,
OMERI02G17440, OMERI02G17450, OMERI02G17460, OMERI02G17500, OMERI02G17510, OMERI02G17600, OMERI02G17610, OMERI02G17650, OMERI02G17680, OMERI02G17700, OMERI02G17710, OMERI02G17720, OMERI02G17730, OMERI02G17760, OMERI02G17820, OMERI02G17830, OMERI02G17870, OMERI02G17880, OMERI02G17940, OMERI02G17980, OMERI02G18040, OMERI02G18100, OMERI02G18140, OMERI02G18150, OMERI02G18160,
OMERI02G18180, OMERI02G18210, OMERI02G18220, OMERI02G18250, OMERI02G18260, OMERI02G18400, OMERI02G18440, OMERI02G18460, OMERI02G18470, OMERI02G18480, OMERI02G18500, OMERI02G18520, OMERI02G18550, OMERI02G18570, OMERI02G18600, OMERI02G18620, OMERI02G18640, OMERI02G18660, OMERI02G18680, OMERI02G18750, OMERI02G18770, OMERI02G18800, OMERI02G18840, OMERI02G18850, OMERI02G18900,
OMERI02G18930, OMERI02G18940, OMERI02G18990, OMERI02G19010, OMERI02G19030, OMERI02G19050, OMERI02G19070, OMERI02G19090, OMERI02G19100, OMERI02G19110, OMERI02G19120, OMERI02G19170, OMERI02G19190, OMERI02G19210, OMERI02G19250, OMERI02G19260, OMERI02G19280, OMERI02G19350, OMERI02G19380, OMERI02G19390, OMERI02G19420, OMERI02G19490, OMERI02G19500, OMERI02G19510, OMERI02G19520,
OMERI02G19570, OMERI02G19660, OMERI02G19670, OMERI02G19710, OMERI02G19730, OMERI02G19750, OMERI02G19770, OMERI02G19780, OMERI02G19810, OMERI02G19830, OMERI02G19850, OMERI02G19890, OMERI02G19920, OMERI02G19940, OMERI02G19960, OMERI02G19970, OMERI02G19980, OMERI02G20010, OMERI02G20020, OMERI02G20080, OMERI02G20090, OMERI02G20100, OMERI02G20110, OMERI02G20120, OMERI02G20130,
OMERI02G20140, OMERI02G20150, OMERI02G20220, OMERI02G20260, OMERI02G20280, OMERI02G20330, OMERI02G20340, OMERI02G20360, OMERI02G20390, OMERI02G20400, OMERI02G20430, OMERI02G20440, OMERI02G20470, OMERI02G20490, OMERI02G20500, OMERI02G20520, OMERI02G20550, OMERI02G20590, OMERI02G20620, OMERI02G20640, OMERI02G20650, OMERI02G20660, OMERI02G20670, OMERI02G20690, OMERI02G20710,
OMERI02G20730, OMERI02G20740, OMERI02G20780, OMERI02G20800, OMERI02G20840, OMERI02G20970, OMERI02G21010, OMERI02G21020, OMERI02G21060, OMERI02G21070, OMERI02G21100, OMERI02G21160, OMERI02G21290, OMERI02G21360, OMERI02G21370, OMERI02G21380, OMERI02G21440, OMERI02G21450, OMERI02G21460, OMERI02G21490, OMERI02G21540, OMERI02G21560, OMERI02G21700, OMERI02G21750, OMERI02G21760,
OMERI02G21780, OMERI02G21890, OMERI02G21940, OMERI02G21980, OMERI02G22000, OMERI02G22010, OMERI02G22020, OMERI02G22040, OMERI02G22060, OMERI02G22110, OMERI02G22210, OMERI02G22220, OMERI02G22240, OMERI02G22250, OMERI02G22260, OMERI02G22270, OMERI02G22290, OMERI02G22300, OMERI02G22350, OMERI02G22400, OMERI02G22420, OMERI02G22460, OMERI02G22470, OMERI02G22480, OMERI02G22490,
OMERI02G22530, OMERI02G22540, OMERI02G22560, OMERI02G22580, OMERI02G22680, OMERI02G22720, OMERI02G22730, OMERI02G22790, OMERI02G22810, OMERI02G22860, OMERI02G22890, OMERI02G22910, OMERI02G22920, OMERI02G22950, OMERI02G22970, OMERI02G22980, OMERI02G23000, OMERI02G23010, OMERI02G23020, OMERI02G23090, OMERI02G23110, OMERI02G23130, OMERI02G23150, OMERI02G23180, OMERI02G23190,
OMERI02G23200, OMERI02G23220, OMERI02G23330, OMERI02G23390, OMERI02G23400, OMERI02G23410, OMERI02G23420, OMERI02G23440, OMERI02G23450, OMERI02G23570, OMERI02G23650, OMERI02G23690, OMERI02G23710, OMERI02G23720, OMERI02G23740, OMERI02G23760, OMERI02G23830, OMERI02G23840, OMERI02G23870, OMERI02G23880, OMERI02G23920, OMERI02G23930, OMERI02G23940, OMERI02G23950, OMERI02G24010,
OMERI02G24060, OMERI02G24070, OMERI02G24110, OMERI02G24180, OMERI02G24210, OMERI02G24230, OMERI02G24300, OMERI02G24310, OMERI02G24360, OMERI02G24400, OMERI02G24450, OMERI02G24610, OMERI02G24620, OMERI02G24630, OMERI02G24720, OMERI02G24740, OMERI02G24760, OMERI02G24770, OMERI02G24810, OMERI02G24850, OMERI02G24860, OMERI02G24920, OMERI02G24960, OMERI02G25000, OMERI02G25020,
OMERI02G25050, OMERI02G25210, OMERI02G25230, OMERI02G25260, OMERI02G25310, OMERI02G25340, OMERI02G25350, OMERI02G25390, OMERI02G25430, OMERI02G25440, OMERI02G25450, OMERI02G25510, OMERI02G25530, OMERI02G25560, OMERI02G25570, OMERI02G25580, OMERI02G25590, OMERI02G25600, OMERI02G25620, OMERI02G25660, OMERI02G25750, OMERI02G25760, OMERI02G25790, OMERI02G25840, OMERI02G25860,
OMERI02G25880, OMERI02G25890, OMERI02G25930, OMERI02G25960, OMERI02G26010, OMERI02G26060, OMERI02G26120, OMERI02G26130, OMERI02G26180, OMERI02G26190, OMERI02G26200, OMERI02G26230, OMERI02G26240, OMERI02G26260, OMERI02G26290, OMERI02G26310, OMERI02G26350, OMERI02G26360, OMERI02G26380, OMERI02G26390, OMERI02G26400, OMERI02G26410, OMERI02G26500, OMERI02G26530, OMERI02G26540,
OMERI02G26560, OMERI02G26580, OMERI02G26590, OMERI02G26600, OMERI02G26630, OMERI02G26660, OMERI02G26670, OMERI02G26690, OMERI02G26760, OMERI02G26770, OMERI02G26870, OMERI02G26890, OMERI02G26960, OMERI02G27060, OMERI02G27080, OMERI02G27140, OMERI02G27170, OMERI02G27180, OMERI02G27220, OMERI02G27260, OMERI02G27270, OMERI02G27320, OMERI02G27350, OMERI02G27370, OMERI02G27390,
OMERI02G27490, OMERI02G27500, OMERI02G27510, OMERI02G27530, OMERI02G27540, OMERI02G27570, OMERI02G27600, OMERI02G27640, OMERI02G27690, OMERI02G27700, OMERI02G27710, OMERI02G27730, OMERI02G27820, OMERI02G27830, OMERI02G27840, OMERI02G27890, OMERI02G27960, OMERI02G28000, OMERI02G28010, OMERI02G28020, OMERI02G28060, OMERI02G28120, OMERI02G28130, OMERI02G28160, OMERI02G28210,
OMERI02G28260, OMERI02G28270, OMERI02G28360, OMERI02G28390, OMERI02G28400, OMERI02G28430, OMERI02G28450, OMERI02G28460, OMERI02G28480, OMERI02G28560, OMERI02G28580, OMERI02G28590, OMERI02G28600, OMERI02G28610, OMERI02G28630, OMERI02G28690, OMERI02G28700, OMERI02G28720, OMERI02G28760, OMERI02G28810, OMERI02G28830, OMERI02G28870, OMERI02G28920, OMERI02G28970, OMERI02G28980,
OMERI02G28990, OMERI02G29030, OMERI02G29050, OMERI02G29100, OMERI02G29160, OMERI02G29170, OMERI02G29180, OMERI02G29190, OMERI02G29200, OMERI02G29210, OMERI02G29220, OMERI02G29260, OMERI02G29280, OMERI02G29300, OMERI02G29340, OMERI02G29370, OMERI02G29400, OMERI02G29410, OMERI02G29420, OMERI02G29460, OMERI02G29470, OMERI02G29500, OMERI02G29530, OMERI02G29580, OMERI02G29620,
OMERI02G29650, OMERI02G29670, OMERI02G29680, OMERI02G29710, OMERI02G29740, OMERI02G29750, OMERI02G29780, OMERI02G29800, OMERI02G29820, OMERI02G29830, OMERI02G29840, OMERI02G29850, OMERI02G29870, OMERI02G29880, OMERI02G29890, OMERI02G29940, OMERI02G29980, OMERI02G30040, OMERI02G30050, OMERI02G30150, OMERI02G30200, OMERI02G30230, OMERI02G30250, OMERI02G30260, OMERI02G30270,
OMERI02G30330, OMERI02G30420, OMERI02G30430, OMERI02G30460, OMERI02G30470, OMERI02G30480, OMERI02G30490, OMERI02G30500, OMERI02G30520, OMERI02G30580, OMERI02G30590, OMERI02G30600, OMERI02G30620, OMERI02G30660, OMERI02G30670, OMERI02G30690, OMERI02G30700, OMERI02G30710, OMERI02G30770, OMERI02G30850, OMERI02G30910, OMERI02G30980, OMERI02G31000, OMERI02G31110, OMERI02G31150,
OMERI02G31170, OMERI02G31180, OMERI02G31190, OMERI02G31210, OMERI02G31250, OMERI02G31260, OMERI02G31290, OMERI02G31370, OMERI02G31430, OMERI02G31440, OMERI02G31460, OMERI02G31530, OMERI02G31570, OMERI02G31670, OMERI02G31720, OMERI02G31810, OMERI02G31820, OMERI02G31860, OMERI02G31890, OMERI02G31910, OMERI02G31940, OMERI02G31960, OMERI02G31980, OMERI02G32020, OMERI02G32060,
OMERI02G32080, OMERI02G32140, OMERI02G32200, OMERI02G32220, OMERI02G32240, OMERI02G32260, OMERI02G32270, OMERI02G32290, OMERI02G32300, OMERI02G32320, OMERI02G32330, OMERI02G32340, OMERI02G32360, OMERI02G32410, OMERI02G32460, OMERI02G32500, OMERI02G32510, OMERI02G32530, OMERI02G32540, OMERI02G32590, OMERI02G32600, OMERI02G32620, OMERI02G32680, OMERI02G32700, OMERI02G32750,
OMERI02G32760, OMERI02G32770, OMERI02G32870, OMERI02G32880, OMERI02G32890, OMERI02G32900, OMERI02G32910, OMERI02G32920, OMERI02G32930, OMERI02G32950, OMERI02G32970, OMERI02G32990, OMERI02G33000, OMERI02G33010, OMERI02G33020, OMERI02G33050, OMERI02G33060, OMERI02G33070, OMERI02G33080, OMERI02G33100, OMERI02G33120, OMERI02G33170, OMERI02G33180, OMERI02G33210, OMERI02G33220,
OMERI02G33240, OMERI02G33290, OMERI02G33310, OMERI02G33320, OMERI02G33370, OMERI02G33410, OMERI02G33430, OMERI02G33450, OMERI02G33470, OMERI02G33480, OMERI02G33510, OMERI02G33530, OMERI02G33550, OMERI02G33590, OMERI02G33600, OMERI02G33610, OMERI02G33620, OMERI02G33660, OMERI02G33690, OMERI02G33700, OMERI02G33720, OMERI02G33750, OMERI02G33800, OMERI02G33810, OMERI02G33820,
OMERI02G33870, OMERI02G33890, OMERI02G33900, OMERI02G33930, OMERI02G33940, OMERI02G33960, OMERI02G33970, OMERI02G34000, OMERI02G34010, OMERI02G34090, OMERI02G34170, OMERI02G34180, OMERI02G34200, OMERI02G34210, OMERI02G34240, OMERI02G34280, OMERI02G34310, OMERI02G34320, OMERI02G34330, OMERI02G34360, OMERI02G34420, OMERI02G34430, OMERI02G34440, OMERI02G34470, OMERI02G34600,
OMERI02G34630, OMERI02G34670, OMERI02G34690, OMERI02G34730, OMERI02G34750, OMERI02G34790, OMERI02G34800, OMERI02G34810, OMERI02G34830, OMERI02G34860, OMERI02G34900, OMERI02G34910, OMERI02G34920, OMERI02G34930, OMERI02G34940, OMERI02G34960, OMERI02G34970, OMERI02G34980, OMERI02G34990, OMERI02G35010, OMERI02G35040, OMERI02G35050, OMERI02G35060, OMERI02G35070, OMERI02G35130,
OMERI02G35140, OMERI02G35170, OMERI02G35190, OMERI02G35240, OMERI02G35250, OMERI02G35290, OMERI02G35300, OMERI02G35330, OMERI02G35340, OMERI02G35360, OMERI02G35370, OMERI02G35390, OMERI02G35410, OMERI02G35430, OMERI02G35460, OMERI02G35470, OMERI02G35520, OMERI02G35600, OMERI02G35620, OMERI02G35640, OMERI02G35670, OMERI02G35740, OMERI02G35750, OMERI02G35790, OMERI02G35810,
OMERI02G35830, OMERI02G35840, OMERI02G35880, OMERI02G35890, OMERI02G35940, OMERI02G35970, OMERI02G35980, OMERI02G35990, OMERI02G36000, OMERI02G36010, OMERI02G36030, OMERI02G36070, OMERI02G36180, OMERI02G36190, OMERI02G36200, OMERI02G36210, OMERI02G36220, OMERI02G36260, OMERI02G36270, OMERI02G36280, OMERI02G36290, OMERI02G36300, OMERI03G00030, OMERI03G00050, OMERI03G00060,
OMERI03G00080, OMERI03G00090, OMERI03G00140, OMERI03G00160, OMERI03G00190, OMERI03G00200, OMERI03G00270, OMERI03G00300, OMERI03G00320, OMERI03G00330, OMERI03G00380, OMERI03G00390, OMERI03G00400, OMERI03G00420, OMERI03G00440, OMERI03G00450, OMERI03G00520, OMERI03G00640, OMERI03G00650, OMERI03G00730, OMERI03G00750, OMERI03G00770, OMERI03G00780, OMERI03G00810, OMERI03G00860,
OMERI03G00880, OMERI03G00900, OMERI03G00910, OMERI03G00920, OMERI03G00930, OMERI03G00960, OMERI03G00990, OMERI03G01010, OMERI03G01080, OMERI03G01090, OMERI03G01120, OMERI03G01280, OMERI03G01290, OMERI03G01370, OMERI03G01380, OMERI03G01510, OMERI03G01520, OMERI03G01540, OMERI03G01590, OMERI03G01600, OMERI03G01610, OMERI03G01620, OMERI03G01640, OMERI03G01690, OMERI03G01840,
OMERI03G01860, OMERI03G01950, OMERI03G01960, OMERI03G01990, OMERI03G02010, OMERI03G02050, OMERI03G02070, OMERI03G02080, OMERI03G02190, OMERI03G02220, OMERI03G02240, OMERI03G02320, OMERI03G02380, OMERI03G02470, OMERI03G02490, OMERI03G02530, OMERI03G02610, OMERI03G02620, OMERI03G02630, OMERI03G02640, OMERI03G02680, OMERI03G02740, OMERI03G02750, OMERI03G02820, OMERI03G02860,
OMERI03G02880, OMERI03G02910, OMERI03G02960, OMERI03G02990, OMERI03G03010, OMERI03G03020, OMERI03G03050, OMERI03G03160, OMERI03G03170, OMERI03G03180, OMERI03G03210, OMERI03G03250, OMERI03G03280, OMERI03G03320, OMERI03G03360, OMERI03G03400, OMERI03G03410, OMERI03G03430, OMERI03G03450, OMERI03G03520, OMERI03G03530, OMERI03G03540, OMERI03G03550, OMERI03G03610, OMERI03G03620,
OMERI03G03690, OMERI03G03700, OMERI03G03780, OMERI03G03790, OMERI03G03890, OMERI03G04070, OMERI03G04080, OMERI03G04100, OMERI03G04160, OMERI03G04190, OMERI03G04200, OMERI03G04210, OMERI03G04300, OMERI03G04310, OMERI03G04350, OMERI03G04370, OMERI03G04410, OMERI03G04430, OMERI03G04480, OMERI03G04490, OMERI03G04540, OMERI03G04570, OMERI03G04620, OMERI03G04630, OMERI03G04640,
OMERI03G04650, OMERI03G04700, OMERI03G04710, OMERI03G04760, OMERI03G04800, OMERI03G04820, OMERI03G04840, OMERI03G04860, OMERI03G04900, OMERI03G04940, OMERI03G04960, OMERI03G05000, OMERI03G05100, OMERI03G05110, OMERI03G05120, OMERI03G05240, OMERI03G05250, OMERI03G05280, OMERI03G05290, OMERI03G05310, OMERI03G05330, OMERI03G05360, OMERI03G05460, OMERI03G05470, OMERI03G05550,
OMERI03G05560, OMERI03G05600, OMERI03G05610, OMERI03G05630, OMERI03G05640, OMERI03G05690, OMERI03G05700, OMERI03G05770, OMERI03G05780, OMERI03G05820, OMERI03G05840, OMERI03G05860, OMERI03G05870, OMERI03G05910, OMERI03G05920, OMERI03G06070, OMERI03G06080, OMERI03G06100, OMERI03G06110, OMERI03G06130, OMERI03G06160, OMERI03G06170, OMERI03G06210, OMERI03G06220, OMERI03G06230,
OMERI03G06270, OMERI03G06360, OMERI03G06370, OMERI03G06420, OMERI03G06460, OMERI03G06560, OMERI03G06590, OMERI03G06680, OMERI03G06700, OMERI03G06720, OMERI03G06750, OMERI03G06760, OMERI03G06800, OMERI03G06850, OMERI03G06860, OMERI03G06870, OMERI03G06960, OMERI03G06970, OMERI03G07030, OMERI03G07080, OMERI03G07090, OMERI03G07120, OMERI03G07150, OMERI03G07260, OMERI03G07290,
OMERI03G07300, OMERI03G07310, OMERI03G07480, OMERI03G07590, OMERI03G07610, OMERI03G07620, OMERI03G07650, OMERI03G07690, OMERI03G07700, OMERI03G07790, OMERI03G07840, OMERI03G07860, OMERI03G08000, OMERI03G08010, OMERI03G08070, OMERI03G08090, OMERI03G08110, OMERI03G08130, OMERI03G08140, OMERI03G08160, OMERI03G08170, OMERI03G08180, OMERI03G08210, OMERI03G08220, OMERI03G08230,
OMERI03G08260, OMERI03G08270, OMERI03G08300, OMERI03G08310, OMERI03G08420, OMERI03G08430, OMERI03G08550, OMERI03G08560, OMERI03G08570, OMERI03G08660, OMERI03G08750, OMERI03G08760, OMERI03G08820, OMERI03G08880, OMERI03G08890, OMERI03G08930, OMERI03G09080, OMERI03G09090, OMERI03G09130, OMERI03G09160, OMERI03G09280, OMERI03G09290, OMERI03G09330, OMERI03G09420, OMERI03G09430,
OMERI03G09450, OMERI03G09550, OMERI03G09600, OMERI03G09620, OMERI03G09630, OMERI03G09640, OMERI03G09650, OMERI03G09670, OMERI03G09710, OMERI03G09720, OMERI03G09800, OMERI03G09810, OMERI03G09820, OMERI03G09890, OMERI03G09910, OMERI03G09940, OMERI03G09950, OMERI03G10000, OMERI03G10010, OMERI03G10040, OMERI03G10150, OMERI03G10160, OMERI03G10170, OMERI03G10200, OMERI03G10210,
OMERI03G10220, OMERI03G10230, OMERI03G10240, OMERI03G10350, OMERI03G10410, OMERI03G10430, OMERI03G10460, OMERI03G10470, OMERI03G10480, OMERI03G10490, OMERI03G10540, OMERI03G10590, OMERI03G10600, OMERI03G10610, OMERI03G10640, OMERI03G10660, OMERI03G10680, OMERI03G10740, OMERI03G10820, OMERI03G10970, OMERI03G11000, OMERI03G11010, OMERI03G11110, OMERI03G11130, OMERI03G11160,
OMERI03G11180, OMERI03G11230, OMERI03G11270, OMERI03G11300, OMERI03G11320, OMERI03G11360, OMERI03G11380, OMERI03G11390, OMERI03G11400, OMERI03G11520, OMERI03G11540, OMERI03G11550, OMERI03G11560, OMERI03G11580, OMERI03G11600, OMERI03G11640, OMERI03G11650, OMERI03G11750, OMERI03G11770, OMERI03G11780, OMERI03G11800, OMERI03G11830, OMERI03G11860, OMERI03G11910, OMERI03G11920,
OMERI03G11940, OMERI03G11970, OMERI03G11980, OMERI03G12020, OMERI03G12050, OMERI03G12080, OMERI03G12100, OMERI03G12120, OMERI03G12150, OMERI03G12190, OMERI03G12220, OMERI03G12230, OMERI03G12380, OMERI03G12390, OMERI03G12510, OMERI03G12600, OMERI03G12630, OMERI03G12640, OMERI03G12650, OMERI03G12710, OMERI03G12750, OMERI03G12760, OMERI03G12820, OMERI03G12880, OMERI03G12890,
OMERI03G12910, OMERI03G12920, OMERI03G12930, OMERI03G12940, OMERI03G12950, OMERI03G12970, OMERI03G12980, OMERI03G12990, OMERI03G13000, OMERI03G13010, OMERI03G13050, OMERI03G13080, OMERI03G13090, OMERI03G13100, OMERI03G13110, OMERI03G13140, OMERI03G13150, OMERI03G13270, OMERI03G13290, OMERI03G13320, OMERI03G13360, OMERI03G13380, OMERI03G13390, OMERI03G13450, OMERI03G13460,
OMERI03G13470, OMERI03G13490, OMERI03G13500, OMERI03G13510, OMERI03G13520, OMERI03G13560, OMERI03G13590, OMERI03G13700, OMERI03G13730, OMERI03G13770, OMERI03G13860, OMERI03G13940, OMERI03G13960, OMERI03G13990, OMERI03G14030, OMERI03G14080, OMERI03G14090, OMERI03G14130, OMERI03G14180, OMERI03G14230, OMERI03G14280, OMERI03G14300, OMERI03G14320, OMERI03G14430, OMERI03G14450,
OMERI03G14490, OMERI03G14500, OMERI03G14510, OMERI03G14520, OMERI03G14550, OMERI03G14560, OMERI03G14610, OMERI03G14640, OMERI03G14650, OMERI03G14720, OMERI03G14770, OMERI03G14790, OMERI03G14800, OMERI03G14830, OMERI03G14900, OMERI03G14910, OMERI03G14970, OMERI03G15000, OMERI03G15040, OMERI03G15070, OMERI03G15080, OMERI03G15100, OMERI03G15130, OMERI03G15140, OMERI03G15200,
OMERI03G15230, OMERI03G15240, OMERI03G15250, OMERI03G15270, OMERI03G15280, OMERI03G15290, OMERI03G15360, OMERI03G15490, OMERI03G15500, OMERI03G15530, OMERI03G15540, OMERI03G15560, OMERI03G15600, OMERI03G15650, OMERI03G15690, OMERI03G15730, OMERI03G15790, OMERI03G15810, OMERI03G15820, OMERI03G15850, OMERI03G15870, OMERI03G15910, OMERI03G15940, OMERI03G15950, OMERI03G16010,
OMERI03G16020, OMERI03G16090, OMERI03G16130, OMERI03G16140, OMERI03G16180, OMERI03G16190, OMERI03G16220, OMERI03G16230, OMERI03G16250, OMERI03G16260, OMERI03G16280, OMERI03G16310, OMERI03G16320, OMERI03G16440, OMERI03G16510, OMERI03G16540, OMERI03G16570, OMERI03G16590, OMERI03G16630, OMERI03G16650, OMERI03G16660, OMERI03G16680, OMERI03G16690, OMERI03G16700, OMERI03G16720,
OMERI03G16770, OMERI03G16810, OMERI03G16840, OMERI03G16870, OMERI03G16880, OMERI03G16890, OMERI03G16920, OMERI03G16940, OMERI03G16990, OMERI03G17070, OMERI03G17090, OMERI03G17100, OMERI03G17110, OMERI03G17120, OMERI03G17150, OMERI03G17160, OMERI03G17170, OMERI03G17210, OMERI03G17280, OMERI03G17310, OMERI03G17390, OMERI03G17400, OMERI03G17440, OMERI03G17460, OMERI03G17510,
OMERI03G17530, OMERI03G17540, OMERI03G17570, OMERI03G17580, OMERI03G17620, OMERI03G17630, OMERI03G17650, OMERI03G17700, OMERI03G17720, OMERI03G17730, OMERI03G17760, OMERI03G17770, OMERI03G17790, OMERI03G17800, OMERI03G17820, OMERI03G17870, OMERI03G17910, OMERI03G17920, OMERI03G17930, OMERI03G17950, OMERI03G17990, OMERI03G18000, OMERI03G18010, OMERI03G18020, OMERI03G18030,
OMERI03G18040, OMERI03G18050, OMERI03G18060, OMERI03G18090, OMERI03G18100, OMERI03G18110, OMERI03G18130, OMERI03G18140, OMERI03G18160, OMERI03G18240, OMERI03G18250, OMERI03G18300, OMERI03G18350, OMERI03G18400, OMERI03G18450, OMERI03G18500, OMERI03G18540, OMERI03G18570, OMERI03G18590, OMERI03G18610, OMERI03G18650, OMERI03G18660, OMERI03G18670, OMERI03G18710, OMERI03G18740,
OMERI03G18760, OMERI03G18790, OMERI03G18820, OMERI03G18840, OMERI03G18860, OMERI03G18910, OMERI03G18950, OMERI03G18960, OMERI03G18990, OMERI03G19000, OMERI03G19040, OMERI03G19090, OMERI03G19130, OMERI03G19170, OMERI03G19180, OMERI03G19190, OMERI03G19210, OMERI03G19230, OMERI03G19280, OMERI03G19300, OMERI03G19310, OMERI03G19340, OMERI03G19350, OMERI03G19360, OMERI03G19390,
OMERI03G19400, OMERI03G19450, OMERI03G19470, OMERI03G19480, OMERI03G19520, OMERI03G19550, OMERI03G19560, OMERI03G19570, OMERI03G19580, OMERI03G19600, OMERI03G19610, OMERI03G19620, OMERI03G19630, OMERI03G19640, OMERI03G19650, OMERI03G19660, OMERI03G19680, OMERI03G19700, OMERI03G19750, OMERI03G19760, OMERI03G19800, OMERI03G19860, OMERI03G19970, OMERI03G20090, OMERI03G20120,
OMERI03G20130, OMERI03G20190, OMERI03G20220, OMERI03G20290, OMERI03G20310, OMERI03G20380, OMERI03G20400, OMERI03G20430, OMERI03G20440, OMERI03G20470, OMERI03G20550, OMERI03G20560, OMERI03G20690, OMERI03G20730, OMERI03G20750, OMERI03G20790, OMERI03G20850, OMERI03G20900, OMERI03G20910, OMERI03G20940, OMERI03G20960, OMERI03G21000, OMERI03G21010, OMERI03G21020, OMERI03G21030,
OMERI03G21060, OMERI03G21120, OMERI03G21240, OMERI03G21250, OMERI03G21290, OMERI03G21340, OMERI03G21350, OMERI03G21450, OMERI03G21460, OMERI03G21470, OMERI03G21510, OMERI03G21570, OMERI03G21580, OMERI03G21750, OMERI03G21760, OMERI03G21770, OMERI03G21800, OMERI03G21810, OMERI03G21850, OMERI03G21920, OMERI03G21930, OMERI03G21960, OMERI03G21980, OMERI03G22070, OMERI03G22080,
OMERI03G22090, OMERI03G22100, OMERI03G22180, OMERI03G22190, OMERI03G22250, OMERI03G22270, OMERI03G22290, OMERI03G22320, OMERI03G22330, OMERI03G22340, OMERI03G22350, OMERI03G22370, OMERI03G22380, OMERI03G22390, OMERI03G22410, OMERI03G22460, OMERI03G22470, OMERI03G22500, OMERI03G22510, OMERI03G22530, OMERI03G22540, OMERI03G22570, OMERI03G22580, OMERI03G22610, OMERI03G22690,
OMERI03G22740, OMERI03G22760, OMERI03G22770, OMERI03G22790, OMERI03G22800, OMERI03G22820, OMERI03G22860, OMERI03G22870, OMERI03G22880, OMERI03G22900, OMERI03G22920, OMERI03G22950, OMERI03G22960, OMERI03G22980, OMERI03G23010, OMERI03G23040, OMERI03G23060, OMERI03G23130, OMERI03G23150, OMERI03G23190, OMERI03G23220, OMERI03G23320, OMERI03G23350, OMERI03G23390, OMERI03G23410,
OMERI03G23500, OMERI03G23520, OMERI03G23530, OMERI03G23540, OMERI03G23640, OMERI03G23690, OMERI03G23700, OMERI03G23710, OMERI03G23770, OMERI03G23790, OMERI03G23930, OMERI03G23950, OMERI03G24110, OMERI03G24140, OMERI03G24240, OMERI03G24270, OMERI03G24310, OMERI03G24320, OMERI03G24340, OMERI03G24350, OMERI03G24400, OMERI03G24410, OMERI03G24430, OMERI03G24440, OMERI03G24510,
OMERI03G24540, OMERI03G24550, OMERI03G24590, OMERI03G24620, OMERI03G24640, OMERI03G24670, OMERI03G24730, OMERI03G24740, OMERI03G24800, OMERI03G24850, OMERI03G24860, OMERI03G24950, OMERI03G24960, OMERI03G24970, OMERI03G24990, OMERI03G25020, OMERI03G25030, OMERI03G25050, OMERI03G25060, OMERI03G25100, OMERI03G25120, OMERI03G25130, OMERI03G25140, OMERI03G25170, OMERI03G25190,
OMERI03G25240, OMERI03G25300, OMERI03G25360, OMERI03G25390, OMERI03G25400, OMERI03G25460, OMERI03G25470, OMERI03G25540, OMERI03G25550, OMERI03G25560, OMERI03G25600, OMERI03G25610, OMERI03G25710, OMERI03G25720, OMERI03G25730, OMERI03G25740, OMERI03G25750, OMERI03G25830, OMERI03G25850, OMERI03G25860, OMERI03G25910, OMERI03G26000, OMERI03G26050, OMERI03G26060, OMERI03G26070,
OMERI03G26080, OMERI03G26170, OMERI03G26190, OMERI03G26200, OMERI03G26220, OMERI03G26240, OMERI03G26250, OMERI03G26260, OMERI03G26270, OMERI03G26290, OMERI03G26340, OMERI03G26370, OMERI03G26490, OMERI03G26500, OMERI03G26530, OMERI03G26550, OMERI03G26560, OMERI03G26580, OMERI03G26610, OMERI03G26630, OMERI03G26650, OMERI03G26700, OMERI03G26730, OMERI03G26750, OMERI03G26760,
OMERI03G26890, OMERI03G26910, OMERI03G26920, OMERI03G26930, OMERI03G26950, OMERI03G26960, OMERI03G27010, OMERI03G27020, OMERI03G27060, OMERI03G27080, OMERI03G27100, OMERI03G27130, OMERI03G27150, OMERI03G27160, OMERI03G27190, OMERI03G27260, OMERI03G27270, OMERI03G27280, OMERI03G27290, OMERI03G27300, OMERI03G27370, OMERI03G27410, OMERI03G27420, OMERI03G27430, OMERI03G27470,
OMERI03G27480, OMERI03G27490, OMERI03G27530, OMERI03G27550, OMERI03G27580, OMERI03G27620, OMERI03G27690, OMERI03G27700, OMERI03G27710, OMERI03G27750, OMERI03G27780, OMERI03G27790, OMERI03G27820, OMERI03G27850, OMERI03G27910, OMERI03G27970, OMERI03G27980, OMERI03G28020, OMERI03G28040, OMERI03G28110, OMERI03G28140, OMERI03G28180, OMERI03G28230, OMERI03G28260, OMERI03G28270,
OMERI03G28290, OMERI03G28300, OMERI03G28330, OMERI03G28340, OMERI03G28400, OMERI03G28420, OMERI03G28430, OMERI03G28440, OMERI03G28460, OMERI03G28490, OMERI03G28520, OMERI03G28530, OMERI03G28590, OMERI03G28640, OMERI03G28660, OMERI03G28720, OMERI03G28750, OMERI03G28830, OMERI03G28870, OMERI03G28900, OMERI03G28920, OMERI03G28950, OMERI03G28970, OMERI03G28980, OMERI03G28990,
OMERI03G29000, OMERI03G29030, OMERI03G29040, OMERI03G29080, OMERI03G29090, OMERI03G29100, OMERI03G29130, OMERI03G29150, OMERI03G29200, OMERI03G29220, OMERI03G29250, OMERI03G29270, OMERI03G29290, OMERI03G29300, OMERI03G29310, OMERI03G29330, OMERI03G29380, OMERI03G29410, OMERI03G29420, OMERI03G29430, OMERI03G29510, OMERI03G29520, OMERI03G29550, OMERI03G29560, OMERI03G29570,
OMERI03G29580, OMERI03G29620, OMERI03G29650, OMERI03G29660, OMERI03G29720, OMERI03G29730, OMERI03G29770, OMERI03G29810, OMERI03G29830, OMERI03G29850, OMERI03G29890, OMERI03G29960, OMERI03G29970, OMERI03G30100, OMERI03G30140, OMERI03G30180, OMERI03G30190, OMERI03G30220, OMERI03G30230, OMERI03G30240, OMERI03G30270, OMERI03G30280, OMERI03G30290, OMERI03G30300, OMERI03G30360,
OMERI03G30380, OMERI03G30410, OMERI03G30480, OMERI03G30520, OMERI03G30540, OMERI03G30560, OMERI03G30570, OMERI03G30580, OMERI03G30600, OMERI03G30630, OMERI03G30650, OMERI03G30660, OMERI03G30670, OMERI03G30700, OMERI03G30710, OMERI03G30740, OMERI03G30820, OMERI03G30850, OMERI03G30880, OMERI03G30910, OMERI03G30950, OMERI03G30960, OMERI03G30980, OMERI03G31000, OMERI03G31010,
OMERI03G31030, OMERI03G31080, OMERI03G31140, OMERI03G31180, OMERI03G31210, OMERI03G31220, OMERI03G31250, OMERI03G31260, OMERI03G31270, OMERI03G31310, OMERI03G31350, OMERI03G31360, OMERI03G31370, OMERI03G31380, OMERI03G31420, OMERI03G31430, OMERI03G31440, OMERI03G31450, OMERI03G31470, OMERI03G31510, OMERI03G31550, OMERI03G31560, OMERI03G31580, OMERI03G31610, OMERI03G31640,
OMERI03G31710, OMERI03G31720, OMERI03G31730, OMERI03G31760, OMERI03G31780, OMERI03G31820, OMERI03G31840, OMERI03G31890, OMERI03G31900, OMERI03G31990, OMERI03G32090, OMERI03G32150, OMERI03G32170, OMERI03G32180, OMERI03G32190, OMERI03G32200, OMERI03G32250, OMERI03G32350, OMERI03G32360, OMERI03G32410, OMERI03G32420, OMERI03G32560, OMERI03G32600, OMERI03G32660, OMERI03G32690,
OMERI03G32730, OMERI03G32740, OMERI03G32770, OMERI03G32800, OMERI03G32840, OMERI03G32850, OMERI03G32870, OMERI03G32900, OMERI03G32910, OMERI03G32930, OMERI03G32990, OMERI03G33000, OMERI03G33010, OMERI03G33040, OMERI03G33100, OMERI03G33110, OMERI03G33140, OMERI03G33160, OMERI03G33170, OMERI03G33180, OMERI03G33190, OMERI03G33270, OMERI03G33280, OMERI03G33290, OMERI03G33330,
OMERI03G33340, OMERI03G33400, OMERI03G33430, OMERI03G33460, OMERI03G33500, OMERI03G33520, OMERI03G33560, OMERI03G33610, OMERI03G33650, OMERI03G33680, OMERI03G33690, OMERI03G33750, OMERI03G33770, OMERI03G33780, OMERI03G33790, OMERI03G33810, OMERI03G33830, OMERI03G33840, OMERI03G33850, OMERI03G33860, OMERI03G33870, OMERI03G33880, OMERI03G33930, OMERI03G33940, OMERI03G33960,
OMERI03G33980, OMERI03G34010, OMERI03G34030, OMERI03G34050, OMERI03G34080, OMERI03G34130, OMERI03G34140, OMERI03G34150, OMERI03G34160, OMERI03G34200, OMERI03G34210, OMERI03G34250, OMERI03G34260, OMERI03G34270, OMERI03G34330, OMERI03G34340, OMERI03G34390, OMERI03G34400, OMERI03G34410, OMERI03G34460, OMERI03G34470, OMERI03G34480, OMERI03G34520, OMERI03G34540, OMERI03G34560,
OMERI03G34600, OMERI03G34610, OMERI03G34620, OMERI03G34630, OMERI03G34640, OMERI03G34670, OMERI03G34700, OMERI03G34710, OMERI03G34720, OMERI03G34780, OMERI03G34790, OMERI03G34890, OMERI03G34900, OMERI03G34930, OMERI03G34940, OMERI03G34960, OMERI03G34970, OMERI03G35010, OMERI03G35040, OMERI03G35060, OMERI03G35070, OMERI03G35080, OMERI03G35130, OMERI03G35140, OMERI03G35150,
OMERI03G35180, OMERI03G35210, OMERI03G35220, OMERI03G35250, OMERI03G35260, OMERI03G35270, OMERI03G35280, OMERI03G35310, OMERI03G35340, OMERI03G35360, OMERI03G35390, OMERI03G35430, OMERI03G35500, OMERI03G35510, OMERI03G35520, OMERI03G35550, OMERI03G35560, OMERI03G35600, OMERI03G35660, OMERI03G35670, OMERI03G35680, OMERI03G35700, OMERI03G35760, OMERI03G35780, OMERI03G35800,
OMERI03G35810, OMERI03G35860, OMERI03G35870, OMERI03G35900, OMERI03G35920, OMERI03G35940, OMERI03G35990, OMERI03G36020, OMERI03G36030, OMERI03G36050, OMERI03G36110, OMERI03G36140, OMERI03G36200, OMERI03G36210, OMERI03G36230, OMERI03G36270, OMERI03G36280, OMERI03G36350, OMERI03G36380, OMERI03G36450, OMERI03G36530, OMERI03G36560, OMERI03G36800, OMERI03G36820, OMERI03G36850,
OMERI03G36890, OMERI03G36900, OMERI03G36960, OMERI03G36970, OMERI03G36980, OMERI03G36990, OMERI03G37010, OMERI03G37020, OMERI03G37030, OMERI03G37080, OMERI03G37110, OMERI03G37160, OMERI03G37180, OMERI03G37210, OMERI03G37220, OMERI03G37240, OMERI03G37250, OMERI03G37340, OMERI03G37350, OMERI03G37380, OMERI03G37440, OMERI03G37450, OMERI03G37480, OMERI03G37510, OMERI03G37520,
OMERI03G37530, OMERI03G37540, OMERI03G37560, OMERI03G37570, OMERI03G37580, OMERI03G37590, OMERI03G37620, OMERI03G37640, OMERI03G37670, OMERI03G37690, OMERI03G37710, OMERI03G37750, OMERI03G37810, OMERI03G37820, OMERI03G37830, OMERI03G37860, OMERI03G37870, OMERI03G37880, OMERI03G37890, OMERI03G37900, OMERI03G37920, OMERI03G38010, OMERI03G38040, OMERI03G38050, OMERI03G38130,
OMERI03G38140, OMERI03G38150, OMERI03G38160, OMERI03G38200, OMERI03G38210, OMERI03G38310, OMERI04G00010, OMERI04G00020, OMERI04G00040, OMERI04G00090, OMERI04G00100, OMERI04G00140, OMERI04G00160, OMERI04G00270, OMERI04G00280, OMERI04G00310, OMERI04G00410, OMERI04G00420, OMERI04G00460, OMERI04G00480, OMERI04G00500, OMERI04G00540, OMERI04G00550, OMERI04G00600, OMERI04G00620,
OMERI04G00710, OMERI04G00750, OMERI04G00850, OMERI04G00900, OMERI04G00960, OMERI04G01040, OMERI04G01050, OMERI04G01120, OMERI04G01150, OMERI04G01190, OMERI04G01220, OMERI04G01250, OMERI04G01260, OMERI04G01280, OMERI04G01290, OMERI04G01300, OMERI04G01330, OMERI04G01400, OMERI04G01410, OMERI04G01430, OMERI04G01510, OMERI04G01520, OMERI04G01550, OMERI04G01620, OMERI04G01770,
OMERI04G01780, OMERI04G01840, OMERI04G01910, OMERI04G02090, OMERI04G02100, OMERI04G02110, OMERI04G02140, OMERI04G02150, OMERI04G02190, OMERI04G02230, OMERI04G02250, OMERI04G02340, OMERI04G02350, OMERI04G02370, OMERI04G02390, OMERI04G02420, OMERI04G02430, OMERI04G02440, OMERI04G02500, OMERI04G02510, OMERI04G02580, OMERI04G02660, OMERI04G02700, OMERI04G02730, OMERI04G02740
